Organism: Maribius THAF1, genome GCF_009363795.1 (Alphaproteobacteria); 6 of 7 orthologous groups of one pathway present.

- SsuD, Pyrimidine monooxygenase RutA (COG2141; EC 1.14.99.46): FIU81_RS04525 (WP_124112310.1, 330 aa), FIU81_RS11590 (WP_124111325.1, 384 aa)
- PncA, Ureidoacrylate amidohydrolase (COG1335; EC 3.5.1.110): FIU81_RS01055 (WP_254695964.1, 188 aa)
- RidA, Enamine deaminase RidA (COG0251; EC 3.5.99.10): FIU81_RS08330 (WP_124112187.1, 135 aa), FIU81_RS13560 (WP_124110564.1, 132 aa), FIU81_RS14930 (WP_124110291.1, 153 aa)
- NfnB, Malonic semialdehyde reductase (COG0778; EC 1.1.1.298): FIU81_RS01550 (WP_124111013.1, 192 aa), FIU81_RS05710 (WP_254696012.1, 221 aa), FIU81_RS15015 (WP_124110274.1, 207 aa)
- YdfG, 3-hydroxy acid dehydrogenase (COG4221; 1.1.1.298;EC 1.1.1.381): FIU81_RS04760 (WP_124112355.1, 223 aa), FIU81_RS11545 (WP_124111333.1, 218 aa), FIU81_RS13100 (WP_124110646.1, 245 aa), FIU81_RS14840 (WP_124110765.1, 249 aa), FIU81_RS15610 (WP_124110168.1, 325 aa)
- RutF, NADH-flavin reductase (COG1853; EC 1.5.1.42): FIU81_RS11600 (WP_124111323.1, 161 aa), FIU81_RS11630 (WP_124111318.1, 201 aa)
Not found in this genome: UraA (COG2233)

Pathway or system: Pyrimidine degradation.
